A KEGG organism pathway
Organism: Paenibacillus graminis (Prokaryotes > Bacteria > Bacilli > Paenibacillus)
Derived from the reference map by orthology, which does not show that the pathway is active here.

Reaction sequence 1
(1) L-Aspartate => Iminoaspartate. L-Aspartate + Oxygen <=> Iminoaspartate + Hydrogen peroxide (R00481, EC 1.4.3.16). Catalysed by L-aspartate oxidase: PGRAT_00300.
(2) Iminoaspartate => Quinolinate. Quinolinate + 2 H2O + Orthophosphate <=> Iminoaspartate + Glycerone phosphate (R04292, EC 2.5.1.72). Catalysed by quinolinate synthase: PGRAT_00295.
(3) Quinolinate => Nicotinate D-ribonucleotide. Nicotinate D-ribonucleotide + Diphosphate + CO2 <=> Quinolinate + 5-Phospho-alpha-D-ribose 1-diphosphate (R03348, EC 2.4.2.19). Catalysed by nicotinate-nucleotide pyrophosphorylase (carboxylating): PGRAT_00305.
(4) Nicotinate D-ribonucleotide <=> Deamino-NAD+. ATP + Nicotinate D-ribonucleotide <=> Diphosphate + Deamino-NAD+ (R03005, EC 2.7.7.1, 2.7.7.18). Catalysed by nicotinate-nucleotide adenylyltransferase: nadD (PGRAT_09000); HTH-type transcriptional regulator, transcriptional repressor of NAD biosynthesis genes: PGRAT_31930.
(5) Deamino-NAD+ => NAD+. ATP + Deamino-NAD+ + Ammonia <=> AMP + Diphosphate + NAD+ (R00189, EC 6.3.1.5). Catalysed by NAD+ synthase: PGRAT_03370. Alternatively: ATP + Deamino-NAD+ + L-Glutamine + H2O <=> AMP + Diphosphate + NAD+ + L-Glutamate (R00257, EC 6.3.5.1). Catalysed by NAD+ synthase (glutamine-hydrolysing): PGRAT_22355.

Further reactions
* Nicotinate D-ribonucleotide <=> Nicotinate. Nicotinate D-ribonucleotide + Diphosphate + ADP + Orthophosphate <=> Nicotinate + 5-Phospho-alpha-D-ribose 1-diphosphate + ATP + H2O + H+ (R01724, EC 6.3.4.21). Catalysed by nicotinate phosphoribosyltransferase: PGRAT_17855.
* Nicotinate D-ribonucleotide => Nicotinate D-ribonucleoside. Nicotinate D-ribonucleotide + H2O <=> Nicotinate D-ribonucleoside + Orthophosphate (R03346, EC 3.1.3.5). Catalysed by 2',3'-cyclic-nucleotide 2'-phosphodiesterase / 3'-nucleotidase / 5'-nucleotidase: PGRAT_09925.
* Nicotinate D-ribonucleoside <=> Nicotinate. Nicotinate D-ribonucleoside + Orthophosphate <=> Nicotinate + alpha-D-Ribose 1-phosphate + H+ (R02295, EC 2.4.2.1). Catalysed by purine-nucleoside phosphorylase: PGRAT_21540, PGRAT_21545.
* Deamino-NAD+ => Nicotinate D-ribonucleotide. Deamino-NAD+ + H2O <=> AMP + Nicotinate D-ribonucleotide (R03004, EC 3.6.1.22). Catalysed by NAD+ diphosphatase: PGRAT_31435.
* NAD+ => Nicotinamide D-ribonucleotide. NAD+ + H2O <=> AMP + Nicotinamide D-ribonucleotide (R00103, EC 3.6.1.22). Catalysed by NAD+ diphosphatase: PGRAT_31435.
* Nicotinamide D-ribonucleotide <=> NAD+. ATP + Nicotinamide D-ribonucleotide <=> Diphosphate + NAD+ (R00137, EC 2.7.7.1, 2.7.7.18). Catalysed by nicotinate-nucleotide adenylyltransferase: nadD; HTH-type transcriptional regulator, transcriptional repressor of NAD biosynthesis genes: PGRAT_31930.
* NAD+ => NADP+. ATP + NAD+ <=> ADP + NADP+ (R00104, EC 2.7.1.23). Catalysed by NAD+ kinase: ppnK (PGRAT_27180).
* NAD+ => Nicotinamide. NAD+ + Histone N6-acetyl-L-lysine + H2O <=> Nicotinamide + Histone-L-lysine + O-Acetyl-ADP-ribose + H+ (R10633, EC 2.3.1.286). Catalysed by NAD-dependent protein deacetylase/lipoamidase: PGRAT_09530.
* NAD+ => Nicotinamide. NAD+ + Protein N6-acetyl-L-lysine + H2O <=> Nicotinamide + Protein lysine + O-Acetyl-ADP-ribose + H+ (R10634, EC 2.3.1.286). Catalysed by NAD-dependent protein deacetylase/lipoamidase: PGRAT_09530.
* Nicotinamide D-ribonucleotide => Nicotinamide-beta-riboside. Nicotinamide D-ribonucleotide + H2O <=> Nicotinamide-beta-riboside + Orthophosphate (R02323, EC 3.1.3.5). Catalysed by 2',3'-cyclic-nucleotide 2'-phosphodiesterase / 3'-nucleotidase / 5'-nucleotidase: PGRAT_09925.
* Nicotinamide-beta-riboside <=> Nicotinamide. Nicotinamide-beta-riboside + Orthophosphate <=> Nicotinamide + alpha-D-Ribose 1-phosphate (R02294, EC 2.4.2.1). Catalysed by purine-nucleoside phosphorylase: PGRAT_21540, PGRAT_21545.
* Nicotinamide-beta-riboside => Nicotinamide D-ribonucleotide. ATP + Nicotinamide-beta-riboside <=> ADP + Nicotinamide D-ribonucleotide (R02324, EC 2.7.1.22). Catalysed by HTH-type transcriptional regulator, transcriptional repressor of NAD biosynthesis genes: PGRAT_31930.

This pathway is Nicotinate and nicotinamide metabolism - Paenibacillus graminis.
KEGG pathway pgm00760
Class: Metabolism > Metabolism of cofactors and vitamins

Modules complete in this genome
* NAD biosynthesis, aspartate => quinolinate => NAD (M00115)
